Organism: Homo sapiens

Components:
1. EPHB2 (Ephrin type-B receptor 2, UniProt P29323)
2. LRIG3 (Leucine-rich repeats and immunoglobulin-like domains protein 3, UniProt Q6UXM1)
3. PARG (Poly(ADP-ribose) glycohydrolase, UniProt Q86W56)
4. SPSB4 (SPRY domain-containing SOCS box protein 4, UniProt Q96A44)
5. SPSB1 (SPRY domain-containing SOCS box protein 1, UniProt Q96BD6)
6. TTC1 (Tetratricopeptide repeat protein 1, UniProt Q99614)
7. SIK2 (Serine/threonine-protein kinase SIK2, UniProt Q9H0K1)
8. PCDH18 (Protocadherin-18, UniProt Q9HCL0)
9. SH2B1 (SH2B adapter protein 1, UniProt Q9NRF2)
10. SACS (Sacsin, UniProt Q9NZJ4)
11. CDC14A (Dual specificity protein phosphatase CDC14A, UniProt Q9UNH5)

hu.MAP: huMAP3_07930.1
Evidence: machine learning method evidence used in automatic assertion (ECO:0008004)

Complex: Predicted complex CDC14A-EPHB2-LRIG3-PARG and others
Complex Portal accession: CPX-17336